# Carbohydrate metabolism > plastidial glycolysis > phosphoglycerate kinase

Organism: Aquilegia oxysepala
Source: MapMan bin assignment (PLAZA 5.0)

Genes assigned to this bin (1):
- Aqoxy1G01431

Identifier: 3.12.5
Parent bin: Carbohydrate metabolism > plastidial glycolysis
